Iron-sulfur cluster biosynthesis in Allopusillimonas soli

Class: Cofactor biosynthesis. Proteins placed by automatic annotation (unreviewed entries).

Member: cysteine desulfurase (EC 2.8.1.7). Genes: iscS (H0A68_09045, A0A853FB73)
  (sulfur carrier)-H + L-cysteine = (sulfur carrier)-SH + L-alanine [RHEA:43892]
